A KEGG organism pathway
Organism: Chryseobacterium cucumeris (Prokaryotes > Bacteria > Bacteroidota > Chryseobacterium)
Derived from the reference map by orthology, which does not show that the pathway is active here.
Only part of this genome's gene assignments is listed here.

[Reaction sequence 1 (genes listed for only part of it)]
Step 1: Propanoyl-CoA => (S)-Methylmalonyl-CoA. Reaction R01859.
Step 2: (S)-Methylmalonyl-CoA => (R)-Methylmalonyl-CoA. (R)-Methylmalonyl-CoA <=> (S)-Methylmalonyl-CoA (R02765, EC 5.1.99.1). Catalysed by methylmalonyl-CoA/ethylmalonyl-CoA epimerase: mce (JNG87_09365).
Step 3: (R)-Methylmalonyl-CoA <=> Succinyl-CoA (R00833, EC 5.4.99.2). Catalysed by methylmalonyl-CoA mutase: scpA (JNG87_17780).

[Further reactions]
  Acetyl-CoA => Acetoacetyl-CoA. 2 Acetyl-CoA <=> CoA + Acetoacetyl-CoA (R00238, EC 2.3.1.9). Catalysed by acetyl-CoA C-acetyltransferase: JNG87_20145.
  (2S)-Ethylmalonyl-CoA <=> (2R)-Ethylmalonyl-CoA (R09979, EC 5.1.99.1). Catalysed by methylmalonyl-CoA/ethylmalonyl-CoA epimerase: mce.
  Glycine => Ammonia. Glycine + Tetrahydrofolate + NAD+ <=> 5,10-Methylenetetrahydrofolate + Ammonia + CO2 + NADH + H+ (R01221, EC 1.4.1.27). Catalysed by glycine cleavage system P protein (glycine dehydrogenase): gcvP (JNG87_11700); dihydrolipoyl dehydrogenase: lpdA (JNG87_10265), lpdA (JNG87_12995), lpdA (JNG87_15155); glycine cleavage system T protein (aminomethyltransferase): gcvT (JNG87_10550); glycine cleavage system H protein: gcvH (JNG87_19575).
  Isocitrate => Glyoxylate. Isocitrate <=> Succinate + Glyoxylate (R00479, EC 4.1.3.1). Catalysed by isocitrate/methylisocitrate lyase: aceA (JNG87_00880).
  (S)-Malate <=> Glyoxylate. (S)-Malate + CoA <=> Acetyl-CoA + H2O + Glyoxylate (R00472, EC 2.3.3.9). Catalysed by malate synthase: aceB (JNG87_00885).
  Acetate => Acetyl-CoA. ATP + Acetate + CoA <=> AMP + Diphosphate + Acetyl-CoA (R00235, EC 6.2.1.1). Catalysed by acetyl-CoA synthetase: acs (JNG87_10110).

This pathway is Glyoxylate and dicarboxylate metabolism - Chryseobacterium cucumeris.
KEGG pathway ccuc00630
Class: Metabolism > Carbohydrate metabolism

[Modules complete in this genome]
  Glyoxylate cycle (M00012)
  Glycine cleavage system (M00621)
